# Chromatin organisation > nucleosome remodeling > ISWI chromatin remodeling complexes > ISWI-CRA complex > component RINGLET/RLT

Organism: Chenopodium quinoa
Source: MapMan bin assignment (MapMan store resource 546)

Genes assigned to this bin (2):
- aur62038987-ra
- aur62036057-ra

Identifier: 12.4.2.3.1
Parent bin: Chromatin organisation > nucleosome remodeling > ISWI chromatin remodeling complexes > ISWI-CRA complex
